EMBL GEMs Flavobacterium terrigena DSM 17934: Tyrosine, Tryptophan, and Phenylalanine Metabolism
Organism: Flavobacterium terrigena DSM 17934
18 reactions and 18 genes.
The model file names no subsystems; reactions are grouped by the subsystem or pathway that their identifiers have in BiGG, VMH, KEGG or MetaCyc, so a group may be only a fragment of its pathway.

1. 3-deoxy-D-arabino-heptulosonate 7-phosphate synthetase (DDPA), EC 2.5.1.54
   D-Erythrose 4-phosphate + H2O + Phosphoenolpyruvate => 2-Dehydro-3-deoxy-D-arabino-heptonate 7-phosphate + Phosphate  (cytosol)
   Genes: WP_091309979.1

2. 3-dehydroquinate synthase (DHQS), EC 4.2.3.4
   2-Dehydro-3-deoxy-D-arabino-heptonate 7-phosphate => 3-Dehydroquinate + Phosphate  (cytosol)
   Genes: WP_091307883.1 or WP_091313818.1

3. 3-dehydroquinate dehydratase, irreversible (DHQTi), EC 4.2.1.10
   3-Dehydroquinate => 3-Dehydroshikimate + H2O  (cytosol)
   Genes: WP_091309443.1

4. Shikimate dehydrogenase (SHK3Dr), EC 1.1.1.282
   3-Dehydroshikimate + H+ + NADPH <=> NADP+ + Shikimate  (cytosol)
   Genes: WP_091307752.1

5. Shikimate kinase (SHKK), EC 2.7.1.71
   ATP + Shikimate => ADP + H+ + Shikimate 5-phosphate  (cytosol)
   Genes: WP_091307883.1

6. 3-phosphoshikimate 1-carboxyvinyltransferase (PSCVT), EC 2.5.1.19
   Phosphoenolpyruvate + Shikimate 5-phosphate <=> 5-O-(1-Carboxyvinyl)-3-phosphoshikimate + Phosphate  (cytosol)
   Genes: WP_091309952.1

7. Chorismate synthase (CHORS), EC 4.2.3.5
   5-O-(1-Carboxyvinyl)-3-phosphoshikimate => Chorismate + Phosphate  (cytosol)
   Genes: WP_091314111.1

8. Anthranilate synthase (ANS), EC 4.1.3.27
   Chorismate + L-Glutamine => Anthranilate + L-Glutamate + H+ + Pyruvate  (cytosol)
   Genes: WP_091313948.1 or WP_091313951.1 or (WP_091313951.1 and WP_091314137.1)

9. Anthranilate phosphoribosyltransferase (ANPRT), EC 2.4.2.18
   Anthranilate + 5-Phospho-alpha-D-ribose 1-diphosphate => Diphosphate + N-(5-Phospho-D-ribosyl)anthranilate  (cytosol)
   Genes: WP_091313948.1 or WP_091313951.1

10. Phosphoribosylanthranilate isomerase (irreversible) (PRAIi), EC 5.3.1.24
   N-(5-Phospho-D-ribosyl)anthranilate => 1-(2-Carboxyphenylamino)-1-deoxy-D-ribulose 5-phosphate  (cytosol)
   Genes: WP_091314133.1

11. Indole-3-glycerol-phosphate synthase (IGPS), EC 4.1.1.48
   1-(2-Carboxyphenylamino)-1-deoxy-D-ribulose 5-phosphate + H+ => C'-(3-Indolyl)-glycerol 3-phosphate + CO2 + H2O  (cytosol)
   Genes: WP_091313945.1

12. Tryptophan synthase (indoleglycerol phosphate) (TRPS1), EC 4.2.1.20
   C'-(3-Indolyl)-glycerol 3-phosphate + L-Serine => Glyceraldehyde 3-phosphate + H2O + L-Tryptophan  (cytosol)
   Genes: WP_091313938.1 or (WP_091313938.1 and WP_091313942.1)

13. Tryptophan synthase (indoleglycerol phosphate) (TRPS3), EC 4.2.1.20
   C'-(3-Indolyl)-glycerol 3-phosphate => Glyceraldehyde 3-phosphate + Indole  (cytosol)
   Genes: WP_091313938.1

14. Tryptophan synthase (indole) (TRPS2), EC 4.2.1.20
   Indole + L-Serine => H2O + L-Tryptophan  (cytosol)
   Genes: WP_091313942.1

15. Phenylalanine transaminase (PHETA1), EC 2.6.1.9
   2-Oxoglutarate + L-Phenylalanine <=> L-Glutamate + Phenylpyruvate  (cytosol)
   Genes: WP_091309981.1 or WP_091315310.1 or WP_091315866.1

16. Tyrosine transaminase (TYRTA), EC 2.6.1.1, 2.6.1.5, 2.6.1.57
   2-Oxoglutarate + L-Tyrosine <=> 3-(4-Hydroxyphenyl)pyruvate + L-Glutamate  (cytosol)
   Genes: WP_091309981.1 or WP_091315310.1 or WP_091315866.1

17. Chorismate mutase (CHORM), EC 5.4.99.5
   Chorismate => Prephenate  (cytosol)
   Genes: WP_091309979.1 or WP_091309984.1

18. Prephenate dehydratase (PPNDH), EC 4.2.1.91
   H+ + Prephenate => CO2 + H2O + Phenylpyruvate  (cytosol)
   Genes: WP_091309984.1

Genes: WP_091313948.1, WP_091313951.1, WP_091314137.1, WP_091309979.1, WP_091309984.1, WP_091314111.1, WP_091307883.1, WP_091313818.1, WP_091309443.1, WP_091313945.1, WP_091309981.1, WP_091315310.1, WP_091315866.1, WP_091314133.1, WP_091309952.1, WP_091307752.1, WP_091313938.1, WP_091313942.1